FoF1-type ATP synthase in Palaeococcus pacificus DY20341

Genome GCF_000725425.1 (Euryarchaeota); 1 of 12 orthologous groups present.

- AtpE, FoF1-type ATP synthase, membrane subunit c/Archaeal/vacuolar-type H+-ATPase, subunit K (COG0636; EC 7.1.2.2): PAP_RS09220 (WP_048165727.1, 161 aa)
  ATP + H2O + 4 H(+)(in) = ADP + phosphate + 5 H(+)(out)
Not found in this genome: AtpA (COG0056), AtpD (COG0055), AtpG (COG0224), AtpH (COG0712), AtpC (COG0355), AtpB (COG0356), AtpF (COG0711), AtpI (COG3312), AtpZ (COG5336), Atp1 (COG5756), AtpR (COG5757)
